Betaine biosynthesis via choline pathway in Cinclus mexicanus

Class: Amine and polyamine biosynthesis. Proteins placed by automatic annotation (unreviewed entries).

Sub-pathway: betaine aldehyde from choline (cytochrome c reductase route)
Step 1 of 1: choline dehydrogenase (EC 1.1.99.1). Genes: Chdh (CINMEX_R13846, A0A7L2JJ62)
  choline + A = betaine aldehyde + AH2 [RHEA:17433]
